One subsystem of 9823 (GEMsforTrophicLevels), a genome-scale metabolic model of Sus scrofa: 147 reactions and 908 genes.

1. HMR_0024
   fatty acid-ligands + PPARA => activation-ppara  (nucleus)
   Genes: (NCOA2 and NCOA3 and CREBBP) or (SIN3A and NCOR2) or ((LOC102166569 or TBL1X) and (NCOR1 or ENSSSCG00000050244) and NCOR2 and TBL1XR1 and HDAC3) or ((NCOR1 or ENSSSCG00000050244) and SIN3A) or ((NCOR1 or ENSSSCG00000050244) and SIN3A and NCOR2 and HDAC3) or PPARA or HELZ2 or RORA or TGS1 or NCOA6 or FHL2 or ENSSSCG00000008214 or NCOA1 or ANKRD1 or CARM1 or SIN3B or SMARCD3 or MED1 or GRHL1 or CHD9 or NR1D1 or RXRA

2. Carboxylesterase, EC 3.1.1.1, 3.1.1.84, 3.1.1.56
   cocaine + H2O => benzoate + ecgonine-methyl ester + H+  (cytosol)
   Genes: CES3 or CES5A or ENSSSCG00000039985

3. HMR_8648, EC 3.1.1.3
   ecgonine-methyl ester + H2O => ecgonine + H+ + methanol  (endoplasmic reticulum)
   Genes: LOC100623616

4. HMR_1404
   8-peroxy-docosahexaenoate + H+ <=> DHA + O2-  (cytosol)
   Evidence: PMID 10694406

5. HMR_1403
   7-peroxy-docosahexaenoate + H+ <=> DHA + O2-  (cytosol)
   Evidence: PMID 10694406

6. HMR_1405
   DHA + O2- => 10-peroxy-docosahexaenoate + H+  (cytosol)
   Evidence: PMID 10694406

7. HMR_1415
   10-peroxy-docosahexaenoate + ascorbate + O2 => 14-hydroperoxy-H4-neuroprostane + monodehydroascorbate  (cytosol)
   Evidence: PMID 12088281, 10694406

8. HMR_1428
   14-hydroperoxy-H4-neuroprostane + ascorbate <=> 14-hydroxy-E4-neuroprostane + dehydroascorbic acid + H2O  (cytosol)
   Evidence: PMID 12088281, 10694406

9. HMR_1420
   7-hydroperoxy-H4-neuroprostane + ascorbate <=> 7-hydroxy-E4-neuroprostane + dehydroascorbic acid + H2O  (cytosol)
   Evidence: PMID 10694406, 12088281

10. HMR_1421
   7-hydroperoxy-H4-neuroprostane + ascorbate <=> 7-hydroxy-D4-neuroprostane + dehydroascorbic acid + H2O  (cytosol)
   Evidence: PMID 12088281, 10694406

11. HMR_1422
   10-hydroperoxy-H4-neuroprostane + ascorbate <=> 10-hydroxy-E4-neuroprostane + dehydroascorbic acid + H2O  (cytosol)
   Evidence: PMID 12088281, 10694406

12. HMR_1423
   10-hydroperoxy-H4-neuroprostane + ascorbate <=> 10-hydroxy-D4-neuroprostane + dehydroascorbic acid + H2O  (cytosol)
   Evidence: PMID 12088281, 10694406

13. HMR_1424
   11-hydroperoxy-H4-neuroprostane + ascorbate <=> 11-hydroxy-E4-neuroprostane + dehydroascorbic acid + H2O  (cytosol)
   Evidence: PMID 10694406, 12088281

14. HMR_1425
   11-hydroperoxy-H4-neuroprostane + ascorbate <=> 11-hydroxy-D4-neuroprostane + dehydroascorbic acid + H2O  (cytosol)
   Evidence: PMID 12088281, 10694406

15. HMR_1426
   13-hydroperoxy-H4-neuroprostane + ascorbate <=> 13-hydroxy-E4-neuroprostane + dehydroascorbic acid + H2O  (cytosol)
   Evidence: PMID 12088281, 10694406

16. HMR_1429
   14-hydroperoxy-H4-neuroprostane + ascorbate <=> 14-hydroxy-D4-neuroprostane + dehydroascorbic acid + H2O  (cytosol)
   Evidence: PMID 12088281, 10694406

17. HMR_1432
   20-hydroperoxy-H4-neuroprostane + ascorbate <=> 20-hydroxy-D4-neuroprostane + dehydroascorbic acid + H2O  (cytosol)
   Evidence: PMID 12088281, 10694406

18. HMR_1433
   20-hydroperoxy-H4-neuroprostane + ascorbate <=> 20-hydroxy-E4-neuroprostane + dehydroascorbic acid + H2O  (cytosol)
   Evidence: PMID 12088281, 10694406

19. HMR_9542, EC 1.14.17.3
   dehydroascorbic acid + H2O + peptidylamidoglycolate <=> ascorbate + O2 + peptidylglycine  (cytosol)
   Genes: PAM

20. HMR_1406
   11-peroxy-docosahexaenoate + H+ <=> DHA + O2-  (cytosol)
   Evidence: PMID 10694406

21. HMR_1407
   14-peroxy-docosahexaenoate + H+ <=> DHA + O2-  (cytosol)
   Evidence: PMID 10694406

22. HMR_1408
   16-peroxy-docosahexaenoate + H+ <=> DHA + O2-  (cytosol)
   Evidence: PMID 10694406

23. HMR_1409
   17-peroxy-docosahexaenoate + H+ <=> DHA + O2-  (cytosol)
   Evidence: PMID 10694406

24. HMR_1410
   2 DHA + 3 O2 => 11-peroxy-docosahexaenoate + 4-hydroperoxy-H4-neuroprostane + H+  (cytosol)
   Evidence: PMID 12088281, 10694406

25. HMR_1418
   4-hydroperoxy-H4-neuroprostane + 2 H+ <=> 4-hydroxy-D4-neuroprostane + H2O  (cytosol)
   Evidence: PMID 12088281, 10694406

26. HMR_1419
   4-hydroperoxy-H4-neuroprostane + 2 H+ <=> 4-hydroxy-E4-neuroprostane + H2O  (cytosol)
   Evidence: PMID 12088281, 10694406

27. HMR_1411
   2 DHA + 3 O2 => 11-peroxy-docosahexaenoate + 7-hydroperoxy-H4-neuroprostane + H+  (cytosol)
   Evidence: PMID 12088281, 10694406

28. HMR_1412
   2 DHA + 3 O2 => 10-hydroperoxy-H4-neuroprostane + 14-peroxy-docosahexaenoate + H+  (cytosol)
   Evidence: PMID 12088281, 10694406

29. HMR_1413
   2 DHA + 3 O2 => 11-hydroperoxy-H4-neuroprostane + 7-peroxy-docosahexaenoate + H+  (cytosol)
   Evidence: PMID 12088281, 10694406

30. HMR_1414
   2 DHA + 3 O2 => 13-hydroperoxy-H4-neuroprostane + 17-peroxy-docosahexaenoate + H+  (cytosol)
   Evidence: PMID 12088281, 10694406

31. HMR_1427
   13-hydroperoxy-H4-neuroprostane + 2 H+ <=> 13-hydroxy-D4-neuroprostane + H2O  (cytosol)
   Evidence: PMID 12088281, 10694406

32. HMR_1416
   2 DHA + 3 O2 => 14-peroxy-docosahexaenoate + 17-hydroperoxy-H4-neuroprostane + H+  (cytosol)
   Evidence: PMID 12088281, 10694406

33. HMR_1430
   17-hydroperoxy-H4-neuroprostane + 2 H+ <=> 17-hydroxy-E4-neuroprostane + H2O  (cytosol)
   Evidence: PMID 12088281, 10694406

34. HMR_1431
   17-hydroperoxy-H4-neuroprostane + 2 H+ <=> 17-hydroxy-D4-neuroprostane + H2O  (cytosol)
   Evidence: PMID 12088281, 10694406

35. HMR_1417
   2 DHA + 3 O2 => 16-peroxy-docosahexaenoate + 20-hydroperoxy-H4-neuroprostane + H+  (cytosol)
   Evidence: PMID 12088281, 10694406

36. HMR_9464, EC 3.2.1.3, 3.2.1.10
   dextrin + H2O => dextrin(n-1) + glucose  (cytosol)
   Genes: SETD5 or SI or SAP130 or MGAM or KANSL3

37. HMR_9465, EC 3.2.1.10
   H2O + isomaltose => 2 glucose  (extracellular)
   Genes: SI
   Evidence: PMID 17194452

38. HMR_9466, EC 2.7.1.-
   1-deoxy-1-(N6-lysino)-D-fructose + ATP <=> ADP + fructoselysine-3-phosphate + H+  (cytosol)
   Genes: FGGY or FAM20B or FN3K or FN3KRP or NOL9
   Evidence: PMID 11016445

39. HMR_9467, EC 2.7.1.-
   ADP + fructoseglycine-ketone-3-phosphate + H+ <=> ATP + fructoseglycine  (cytosol)
   Genes: FGGY or FAM20B or FN3K or FN3KRP or NOL9
   Evidence: PMID 11016445

40. HMR_9468, EC 3.4.24.16
   H2O + neurotensin => neurotensin 1-10 + neurotensin 11-13  (cytosol)
   Genes: NLN
   Evidence: PMID 11284698, 9257187, 8869556

41. HMR_9469, EC 3.4.24.15
   dynorphin A-(1-8) + H2O => dynorphin A-(1-5) + dynorphin A-(6-8)  (cytosol)
   Genes: THOP1
   Evidence: PMID 11284698, 8373360

42. HMR_9470, EC 1.1.1.14
   H+ + L-sorbose + NADH <=> L-iditol + NAD+  (cytosol)
   Genes: SORD
   Evidence: PMID 6870831

43. HMR_9471, EC 3.1.4.37
   2,3-cyclic-UMP + H2O => 3-UMP + H+  (cytosol)
   Genes: CNP
   Evidence: PMID 12225906

44. HMR_9472, EC 3.4.14.9
   H2O + neuromedin B => neuromedin B(1-3) + neuromedin B(4-10)  (cytosol)
   Genes: TPP1
   Evidence: PMID 12038963

45. HMR_9473, EC 3.4.17.1, 3.4.17.5
   H2O + neuromedin N => leucine + neuromedin N(1-4)  (cytosol)
   Genes: CPA6 or CPA1 or CPA2
   Evidence: PMID 1309362

46. HMR_9474, EC 2.1.1.6
   hippurate + SAM => H+ + O-methylhippurate + SAH  (cytosol)
   Genes: COMT or LRRC51 or TOMT
   Evidence: PMID 4436409

47. HMR_9475, EC 3.4.21.35
   2 H2O + somatostatin => alanine + glycine + somatostatin fragment 3-14  (cytosol)
   Genes: KLK1
   Evidence: PMID 9355730

48. Hydrolysis of Alanylalanine
   H2O + D-alanyl-D-alanine <=> 2 alanine  (cytosol)
   Genes: CNDP1 or CNDP2
   Evidence: PMID 6993048, 4919261, 20178671, 12473676

49. HMR_9476, EC 3.4.19.6
   H2O + TRH => 5-oxoproline + histidyl-prolinamide  (cytosol)
   Genes: TRHDE
   Evidence: PMID 10491199

50. HMR_9477, EC 3.4.15.1
   H2O + N-acetyl-seryl-aspartyl-lysyl-proline => lysyl-proline + N-acetyl-seryl-aspartate  (cytosol)
   Genes: ACE
   Evidence: PMID 11244003

51. HMR_9478, EC 3.4.15.-
   beta-casomorphin + H2O => beta-casomorphin (1-6) + isoleucine  (cytosol)
   Genes: ACE2
   Evidence: PMID 10969042, 11815627

52. HMR_9479, EC 3.4.15.-
   H2O + neocasomorphin => isoleucine + neocasomorphin (1-5)  (cytosol)
   Genes: ACE2
   Evidence: PMID 10969042, 11815627

53. HMR_9480, EC 3.4.15.-
   apelin-13 + H2O => apelin-(1-12) + phenylalanine  (cytosol)
   Genes: ACE2
   Evidence: PMID 11815627, 10969042, 11384769

54. HMR_9481, EC 3.4.21.39
   2 H2O + kinetensin => kinetensin 1-7 + leucine + phenylalanine  (cytosol)
   Genes: ENSSSCG00000001982 or ENSSSCG00000028443
   Evidence: PMID 1800960

55. HMR_9482, EC 3.4.17.1, 3.4.17.5
   H2O + kinetensin => kinetensin 1-8 + leucine  (cytosol)
   Genes: CPA6 or CPA1 or CPA2
   Evidence: PMID 1800960

56. HMR_9483, EC 3.4.21.59
   2 H2O + kinetensin => kinetensin 1-3 + kinetensin 4-8 + leucine  (extracellular)
   Genes: LOC110256121
   Evidence: PMID 1800960

57. HMR_9484, EC 3.6.1.17
   H2O + P1,P4-bis(5-guanosyl)-tetraphosphate => GMP + GTP + 2 H+  (cytosol)
   Genes: NUDT2

58. HMR_9485, EC 3.2.1.14
   chitin + H2O => chitin(n-1) + N-acetylglucosamine  (cytosol)
   Genes: CHI3L1 or CHIT1 or CHIA

59. HMR_9548, EC 3.1.4.45
   glycoprotein-N-acetyl-D-glucosaminyl-phospho-D-mannose + H2O <=> glycoprotein-phospho-D-mannose + N-acetylglucosamine  (cytosol)
   Genes: NAGPA

60. HMR_9487, EC 2.4.2.30
   (ADP-D-ribosyl)n+1-acceptor + NAD+ <=> (ADP-D-ribosyl)n-acceptor + H+ + nicotinamide  (cytosol)
   Genes: (TNKS2 and TNKS) or PARP11 or ENSSSCG00000001930 or PARP2 or PARP16 or PARP14 or PARP15 or PARP12 or ZC3HAV1 or PARP8 or PARP4 or PARP3 or PARP1 or TIPARP or PARP9

61. HMR_9490, EC 3.1.2.15
   H2O + ubiquitin C terminal thiolester => H+ + thiol + ubiquitin  (cytosol)
   Genes: PAN2 or USP15 or USP5 or USP18 or USP49 or USP10 or USP1 or USP45 or USP8 or USP21 or USP7 or STAMBP or USP34 or USP38 or USP12 or STAMBPL1 or USP19 or USP4 or USP13 or USP9X or USP11 or USP27X or USP51 or USP47 or USP35 or USP28 or USP2 or USP37 or USP40 or USP36 or USP43 or LOC102162178 or USP44 or OTUD5 or USP14 or USP48 or USP20 or USP25 or LOC100625207 or USP16 or USP3 or USP24 or USP31 or ENSSSCG00000032705 or USP30 or ENSSSCG00000033319 or USP22 or USP46 or USP32 or USP33 or CYLD

62. HMR_9491, EC 6.3.2.19
   [protein]-L-lysine + ATP + ubiquitin => [protein]-N-ubiquityllysine + AMP + PPi  (cytosol)
   Genes: (RNF20 and RNF40) or (RING1 and RNF2) or RNF41 or MDM2 or ENSSSCG00000000908 or MYLIP or RNF144B or RNF5 or UBR2 or HECTD1 or RNF31 or CCNB1IP1 or UBR7 or RFWD3 or AMFR or CBLC or SAE1 or UBE2J2 or MIB2 or UBE4B or UBR4 or RNF125 or RNF138 or ENSSSCG00000003810 or HECTD3 or PRKN or SHPRH or LOC100154647 or RNF146 or UBE2J1 or HACE1 or HERC1 or UBR1 or UBE3A or ENSSSCG00000004836 or RNF152 or NEDD4L or UHRF2 or TRIM32 or LRSAM1 or RNF19A or WWP1 or UBE2W or UBE2Q1 or TRIM33 or ENSSSCG00000007280 or UBE2C or RBBP6 or MGRN1 or STUB1 or TRAF7 or RNF149 or RNF103 or FANCL or BIRC6 or RNF144A or UBA6 or RCHY1 or HERC3 or MYCBP2 or SH3RF1 or CHFR or UBE3B or MARCHF8 or NEURL1 or UBE2T or TOPORS or RNF123 or UBA7 or UBA3 or DZIP3 or TTC3 or MID1 or UBA1 or HUWE1 or RNF128 or UBE2A or UHRF1 or MARCHF2 or MARCHF3 or RNF14 or SH3RF2 or UBE4A or CBL or COP1 or HERC2 or MARCHF7 or UBR3 or ZSWIM2 or BARD1 or MARCHF4 or RNF25 or UBE3C or MKRN1 or UBE2H or NRF1 or UBE2D4 or ENSSSCG00000016796 or RNF180 or NEURL1B or MARCHF6 or MARCHF10 or RNF167 or HECTD2 or RNF217 or RNF216 or CNOT4 or UBE2I or UBR5 or CBLB or WWP2 or PJA2 or UBE2L6 or TRIP12 or ENSSSCG00000024412 or PJA1 or RNF19B or HLTF or MIB1 or UBE2Z or ENSSSCG00000025913 or RAG1 or RAD18 or UBE2E1 or ENSSSCG00000027057 or UBE2G2 or RNF13 or TRIM63 or UBE2F or MUL1 or CBLL1 or MKRN2 or UBE2O or ENSSSCG00000030084 or SMURF1 or SIAH2 or UBE2E2 or ENSSSCG00000031462 or MARCHF11 or SMURF2 or RNF187 or MARCHF9 or UBE2D1 or UBE2K or UBE2E3 or UBE2R2 or UBE2S or UBE2QL1 or TRIM11 or HECW1 or UBE2D2 or ZNRF2 or SIAH1 or RNF115 or NEDD4 or UBE2M or ENSSSCG00000037928 or RNF182 or SH3RF3 or HERC4 or UBE2B or ENSSSCG00000039015 or MARCHF1 or RNF126 or CDC34 or MARCHF5 or BRAP

63. HMR_9492, EC 5.2.1.8
   peptidylproline-(omega=0) <=> peptidylproline-(omega=180)  (cytosol)
   Genes: (PPIL3 and PPWD1 and ENSSSCG00000029705 and PPIL1) or FKBP4 or FKBP5 or PPIH or PPIL6 or FKBP1A or FKBP6 or PPID or PPIL2 or PPIF or NKTR or FKBP8 or FKBP7 or CWC27 or FKBP10 or FKBP3 or FKBP9 or PIN4 or PPIL4 or PPIG or PPIC or FKBP2 or PPIB or FKBP14 or PIN1 or FKBP1B

64. HMR_9495, EC 2.3.1.48
   CoA + H+ + histone-N6-acetyl-L-lysine <=> acetyl-CoA + histone-L-lysine  (cytosol)
   Genes: (NCOA3 and CREBBP) or EP300 or GTF3C4 or KAT6A or NCOA1 or CLOCK or ELP3 or KAT6B or OGA or KAT5 or HAT1 or KAT2A or KAT7 or KAT2B or KAT8

65. HMR_9527, EC 2.3.1.5
   acetanilide + CoA <=> acetyl-CoA + aniline  (cytosol)
   Genes: ENSSSCG00000025799 or LOC100511540

66. HMR_9496, EC 2.3.2.13
   [protein]-L-glutamine + alkylamine => [protein]-N5-alkylglutamine + NH4+  (cytosol)
   Genes: TGM1 or TGM7 or TGM5 or F13B or TGM2 or F13A1 or TGM3 or TGM6

67. HMR_9497, EC 3.6.1.29
   apppA + H2O => ADP + AMP + 2 H+  (cytosol)
   Genes: FHIT

68. HMR_9499, EC 3.1.2.22
   H2O + S-palmitoylprotein => [protein]-L-cysteine + H+ + palmitate  (cytosol)
   Genes: PPT2 or EGFL8 or PPT1

69. HMR_9498, EC 2.1.1.63
   [protein]-L-cysteine + DNA containing 6-O-methylguanine <=> [protein]-S-methyl-L-cysteine + DNA containing guanine  (cytosol)
   Genes: MGMT

70. HMR_9500, EC 2.1.1.77
   [protein]-L-isoaspartate-methyl ester + H+ + SAH <=> [protein]-L-isoaspartate + SAM  (cytosol)
   Genes: PCMT1

71. HMR_9501, EC 1.6.2.4
   2 ferrocytochrome C + H+ + NADP+ <=> 2 ferricytochrome C + NADPH  (cytosol)
   Genes: POR

72. HMR_9502, EC 3.4.21.26
   H2O + oxytocin => glycinamide + H+ + oxytocin 1-8  (cytosol)
   Genes: PREP

73. HMR_9503, EC 2.7.11.14
   ATP + rhodopsin => ADP + phosphorhodopsin  (cytosol)
   Genes: GRK1 or GRK7

74. HMR_9504, EC 2.1.1.67
   6-methylmercaptopurine + H+ + SAH <=> SAM + thiopurine  (cytosol)
   Genes: TPMT

75. HMR_9505, EC 6.3.2.25
   ADP + alpha tubulin + H+ + Pi <=> ATP + detyrosinated alpha-tubulin + tyrosine  (cytosol)
   Genes: TTLL10 or BRPF1

76. HMR_9506, EC 3.1.3.32
   3-phosphopolynucleotide + H2O => Pi + polynucleotide  (cytosol)
   Genes: PNKP

77. HMR_9507, EC 3.1.3.33
   5-phosphopolynucleotide + H2O => Pi + polynucleotide  (cytosol)
   Genes: RNGTT

78. HMR_9508, EC 2.7.7.50
   (5)ppPur-mRNA + GTP <=> G(5)pppR-RNA + PPi  (cytosol)
   Genes: RNGTT

79. HMR_9509, EC 2.1.1.56
   G(5)pppR-RNA + SAM <=> m7G(5')pppR-RNA + SAH  (cytosol)
   Genes: RNMT

80. HMR_9510, EC 2.1.1.57
   H+ + m7G(5')pppRm-RNA (mRNA containing a 2'-O-methylpurine cap) + SAH <=> m7G(5')pppR-RNA + SAM  (cytosol)
   Genes: RNF8

81. HMR_9511, EC 2.1.1.62
   H+ + m7G(5')pppm6Am (mRNA containing an N6,2'-O-dimethyladenosine cap) + SAH <=> m7G(5')pppAm + SAM  (cytosol)
   Genes: METTL3

82. HMR_9512, EC 2.3.1.97
   CoA + N-tetradecanoylglycylpeptide <=> glycylpeptide + myristoyl-CoA  (cytosol)
   Genes: NMT1 or NMT2

83. HMR_9513, EC 3.5.3.18
   H2O + NG,NG-dimethyl-L-arginine => citrulline + dimethylamine  (cytosol)
   Genes: DDAH2 or DDAH1

84. HMR_9514, EC 1.14.13.8
   NADPH + O2 + trimethylamine => H2O + NADP+ + trimethylamine-N-oxide  (cytosol)
   Genes: FMO5 or FMO4 or FMO2 or FMO1 or FMO3

85. HMR_9515, EC 3.1.1.53
   H2O + N-acetyl-O-acetylneuraminate => acetate + N-acetylneuraminate  (cytosol)
   Genes: SIAE

86. HMR_9518, EC 2.4.2.29
   guanine + tRNA-queuine <=> queuine + tRNA-guanine  (cytosol)
   Genes: QTRT2 or QTRT1

87. HMR_9519, EC 2.1.1.214, 2.1.1.215, 2.1.1.216
   H+ + SAH + tRNA containing N2-methylguanine <=> SAM + tRNA-guanine  (cytosol)
   Genes: TRMT11 or TRMT1 or TRMT1L

88. HMR_9520, EC 2.1.1.33
   SAH + tRNA containing N7-methylguanine <=> SAM + tRNA-guanine  (cytosol)
   Genes: ENSSSCG00000025027

89. HMR_9521, EC 2.8.1.-
   H+ + SAH + tRNA containing 5-methylaminomethyl-2-thiouridylate <=> SAM + tRNA containing 5-aminomethyl-2-thiouridine  (cytosol)
   Genes: TRMU

90. HMR_9522, EC 3.1.1.29
   H2O + N-substituted aminoacyl tRNA => N-substituted amino acid + tRNA  (cytosol)
   Genes: PTRH1 or PTRH2 or MRPL58

91. HMR_9523, EC 2.5.1.75
   PPi + tRNA containing 6-isopentenyladenosine <=> dimethylallyl-PP + tRNA  (cytosol)
   Genes: TRIT1

92. HMR_9524, EC 5.4.99.12
   tRNA-pseudouridine <=> tRNA-uridine  (cytosol)
   Genes: PUS1

93. HMR_9525, EC 2.1.1.137
   arsenite + SAM <=> H+ + methylarsonate + SAH  (cytosol)
   Genes: AS3MT

94. HMR_9528, EC 2.7.11.15
   [beta-adrenergic-receptor] + ATP + H+ => ADP + phospho-[beta adrenergic receptor]  (cytosol)
   Genes: GRK3 or GRK2

95. HMR_9529, EC 3.5.1.28
   H2O + N-acetylmuramoyl-ala => alanine + N-acetylmuramate  (cytosol)
   Genes: PGLYRP4 or PGLYRP2 or PGLYRP3 or PGLYRP1

96. HMR_9530, EC 3.5.1.26
   H2O + N4-(acetyl-beta-D-glucosaminyl)asparagine => aspartate + H+ + N-acetyl-beta-D-glucosaminylamine  (cytosol)
   Genes: AGA

97. HMR_9531, EC 3.5.1.52
   4-N-(n-acetyl-D-glucosaminyl)-protein + H2O => N-acetyl-beta-D-glucosaminylamine + peptide-L-aspartate  (cytosol)
   Genes: NGLY1

98. HMR_9532, EC 1.14.11.16
   AKG + O2 + peptide-L-aspartate => CO2 + peptide-3-hydroxy-L-aspartate + succinate  (cytosol)
   Genes: HIF1AN or ASPH

99. HMR_9535, EC 2.7.11.4
   3-methyl-2-oxobutanoate-dehydrogenase-phosphate + ADP <=> 3-methyl-2-oxobutanoate-dehydrogenase + ATP + H+  (cytosol)
   Genes: BCKDK

100. HMR_9536, EC 3.1.4.43
   H2O + sn-glycero-3-phospho-1-inositol => glycerol + H+ + inositol-1-phosphate  (cytosol)
   Genes: GDPD2

101. HMR_9537, EC 3.1.4.44
   H2O + sn-glycero-3-phospho-1-inositol => H+ + inositol + sn-glycerol-3-phosphate  (cytosol)
   Genes: GDE1

102. HMR_9538, EC 1.6.5.2, 1.10.99.2
   H+ + NADH + vitamin K <=> NAD+ + reduced vitamin K  (cytosol)
   Genes: NQO1 or NQO2

103. HMR_9541, EC 2.3.2.8
   H+ + L-arginyl-protein + tRNA(arg) <=> [protein] + L-arginyl-tRNA(arg)  (cytosol)
   Genes: ATE1

104. HMR_9577, EC 2.7.11.1, 2.7.11.8, 2.7.11.9, 2.7.11.10, 2.7.11.11, 2.7.11.12, 2.7.11.13, 2.7.11.17, 2.7.11.21, 2.7.11.22, 2.7.11.24, 2.7.11.25, 2.7.11.30, 2.7.12.1, 2.7.12.2
   [protein] + ATP => ADP + phosphoprotein  (cytosol)
   Genes: (TGFBR1 and TGFBR2) or (IKBKB and CHUK) or (TRPM7 and TRPM6) or (CSNK2A2 and CSNK2A1) or (CDK8 and CDK19) or (BRAF and RAF1) or CSNK1E or ACVRL1 or ACVR1B or AMHR2 or MAP3K12 or IRAK3 or DYRK4 or WNK1 or LRRK2 or IRAK4 or DYRK2 or PRP4K or RIPK1 or RIOK1 or MAK or WHR1 or SRPK1 or MAPK14 or STK38 or PIM1 or ENSSSCG00000001776 or ULK3 or CLK3 or PRKD1 or RIPK3 or MAP3K9 or NEK9 or VRK1 or CDC42BPB or MOK or CILK1 or MLKL or CSNK2A2 or MAP4K1 or AKT2 or VRK3 or PRKCG or CDK11 or PINK1 or RPS6KA1 or MAP3K6 or MKNK1 or MAST2 or TESK2 or PLK3 or RPS6KA2 or MAP3K4 or LATS1 or MAP3K7 or TTK or ENSSSCG00000004520 or CSNK1G1 or MAPK6 or PAK6 or LRRK1 or MAP2K1 or MAP2K5 or PRKCH or TESK1 or MELK or NEK6 or CDK9 or PKN3 or STK3 or SGK3 or MOS or PRKDC or UHMK1 or CLK2 or PRKAB2 or HIPK1 or PKN2 or PAK5 or STK35 or CSNK2A1 or TP53RK or AURKA or PRKAR1B or EIF2AK1 or MAP4K4 or EIF2AK3 or AAK1 or VRK2 or PRKCE or MAP4K3 or PRKD3 or EIF2AK2 or ROCK2 or CDKL2 or DCLK2 or HSPA4L or CAMK2D or MAPK10 or PRKG2 or NEK3 or NEK5 or STK24 or CDK20 or PBK or NEK1 or ULK1 or CAMKK2 or CIT or TAOK3 or MAPKAPK5 or LIMK2 or BCR or MAPK1 or ENSSSCG00000010112 or TSSK2 or MAP3K21 or CDK1 or CAMK2G or BMPR1A or MAPK8 or PRKG1 or SLK or STK32C or MARK1 or CDC42BPA or AKT3 or NEK7 or DAPK1 or MASTL or CAMK1D or PRKCQ or NEK11 or OXSR1 or ACVR2B or SNRK or PRKAR2A or MAPKAPK3 or NEK4 or CAMK1 or IRAK2 or ATR or PRKCI or MAP3K13 or PAK2 or RIPK4 or CDKL5 or RPS6KA3 or CASK or CDK16 or ARAF or WNK3 or RPS6KA6 or PNCK or IRAK1 or ENSSSCG00000012833 or RPS6KB2 or CDC42BPG or MAP4K2 or MARK2 or HIPK3 or WEE1 or STK11 or CSNK1G2 or MKNK2 or GTF2F1 or MAP2K7 or PRKCSH or MAST1 or PRKACA or PKN1 or MAST3 or TSSK6 or MAPK9 or CLK4 or CERT1 or CSNK1G3 or CDKL3 or STK32A or CSNK1A1 or CAMK2A or PAK1 or SIK3 or CHEK1 or DSTYK or CDK18 or CDK14 or RPS6KC1 or NEK2 or CAMK1G or IKBKE or DYRK3 or MAPKAPK2 or ACVR2A or ACVR1C or ACVR1 or TLK1 or MAP3K20 or STK17B or CLK1 or BMPR2 or STK16 or STK25 or PASK or LOC110258060 or PRKAG2 or WEE2 or ENSSSCG00000016719 or STK17A or CDK13 or TRIO or MAP3K1 or PLK2 or MAST4 or CDK7 or LMTK1 or TEN1 or MAP2K6 or PRKAR1A or PRKCA or TLK2 or MAP3K14 or CDK12 or RPS6KB1 or NLK or NEK8 or TAOK1 or CAMKK1 or MINK1 or MAP2K4 or ULK2 or MAP3K8 or MAP3K15 or STK26 or GAK or PAK4 or SGK1 or DAPK2 or ENSSSCG00000021656 or MARK3 or ROCK1 or STK38L or CDK15 or STK10 or STK39 or MARK4 or ILK or PRKCD or TSSK3 or RIPK2 or FASTK or SGK2 or RPS6KA5 or PRKAA1 or SRPK3 or MAP3K3 or CDK4 or PAK3 or CDK10 or ULK4 or TSSK4 or ATM or MAP3K5 or SRPK2 or PRKD2 or HIPK2 or PLK1 or STK36 or MAP2K2 or DYRK1B or CDC7 or BMP2K or MAP3K10 or CDK17 or MYLK4 or RPS6KA4 or TNIK or AURKB or PIM2 or PIK3R4 or PKMYT1 or HUNK or RIOK3 or BMPR1B or STK33 or MAP3K2 or PRKCZ or ENSSSCG00000030362 or LIMK1 or BUB1 or DYRK1A or STK4 or MAPK7 or TBK1 or TAOK2 or DAPK3 or MYO3B or LOC100513119 or ENSSSCG00000032522 or ENSSSCG00000032531 or BRSK1 or MAPK12 or NUAK1 or PIM3 or SIK2 or MAPK11 or PRKCB or DCLK1 or WNK2 or AURKC or MAP2K3 or CDKL1 or ENSSSCG00000034677 or CHEK2 or STK32B or CSNK1D or MAPK15 or ENSSSCG00000036052 or PRKAA2 or LATS2 or ENSSSCG00000036529 or MAP4K5 or CAMK4 or BRSK2 or MAP3K11 or CDK2 or PRKAR2B or PDPK1 or ENSSSCG00000038038 or NUAK2 or MAPK13 or LOC106504268 or DMPK or EIF2AK4 or AKT1 or CAMK2B or ERN1 or CDK6 or PSKH1 or ERN2 or MAPK3 or PRKACB or ENSSSCG00000044045

105. HMR_9578, EC 3.1.3.16
   H2O + phosphoprotein => [protein] + H+ + Pi  (cytosol)
   Genes: (PPP3CA and PPP3R1) or (PPP2CA and PPP2R1A) or (PPP2R2A and PPP2CB and PPP2R1A) or PPP1R1A or PHLPP2 or PPP5C or SSU72 or PHLPP1 or CDKN3 or PPM1A or PPP6C or CTDP1 or STYXL2 or DUSP12 or RPAP2 or ENSSSCG00000007232 or DUSP11 or PPM1B or PPP1CB or PPP2R2C or PPEF2 or PPP1CC or SSH1 or PPM1F or PPP3CB or DUSP29 or PPP1R3C or DUSP10 or PPM1M or DUSP9 or PPP1CA or PTPMT1 or DUSP26 or DUSP4 or DUSP19 or ILKAP or PPP1R3A or DUSP1 or UBLCP1 or PPP1R1B or ENSSSCG00000017791 or DUSP3 or TMEM120A or PPM1D or PPM1G or SSH3 or DUSP28 or CTDSPL or PPP2R2B or PPP2R1B or DUSP14 or PPEF1 or DUSP22 or CTDSP2 or DUSP16 or DUSP8 or PPP2R3A or DUSP23 or DUSP18 or DUSP13B or PGAM5 or DUSP2 or PPP4C or CTDSP1 or DUSP6 or PPM1K or PPM1E or PPP1R2 or DUSP5

106. HMR_9543, EC 2.3.2.5
   L-glutaminyl-peptide => 5-oxoprolyl-peptide + NH3  (cytosol)
   Genes: QPCT

107. HMR_9545, EC 1.4.3.13
   H2O + O2 + peptidyl-L-lysyl-peptide => H2O2 + NH4+ + peptidyl-allysyl-peptide  (cytosol)
   Genes: LOX or LOXL2

108. HMR_9546, EC 6.5.1.4
   AMP + PPi + RNA-terminal-2,3-cyclic-phosphate <=> ATP + RNA-3-terminal-phosphate  (cytosol)
   Genes: RCL1 or RTCA

109. HMR_9547, EC 2.7.8.17
   lysosomal-enzyme-D-mannose + UDP-N-acetylglucosamine <=> lysosomal-enzyme-N-acetyl-D-glucosaminyl-phospho-D-mannose + UMP  (cytosol)
   Genes: GNPTAB

110. HMR_9549, EC 2.1.1.98
   H+ + peptide-2-[3-carboxy-3-(methylammonio)propyl]-L-histidine + SAH <=> peptide-2-(3-carboxy-3-aminopropyl)-L-histidine + SAM  (cytosol)
   Genes: ENSSSCG00000006859

111. HMR_9550, EC 1.16.1.8
   2 [methionine synthase]-cob(II)alamin + NADPH + 2 SAM <=> 2 [methionine synthase]-methylcob(I)alamin + H+ + NADP+ + 2 SAH  (cytosol)
   Genes: MTRR

112. HMR_9552, EC 3.6.1.52
   diphospho-myo-inositol-polyphosphate + H2O => H+ + myo-inositol-polyphosphate + Pi  (cytosol)
   Genes: ENSSSCG00000026271 or ENSSSCG00000026529 or NUDT4

113. HMR_9553, EC 1.14.11.4
   AKG + O2 + procollagen-L-lysine => CO2 + procollagen-5-hydroxy-L-lysine + succinate  (cytosol)
   Genes: PLOD1 or PLOD2 or PLOD3

114. GTP:5-Hydroxy-L-Lysine O-Phosphotransferase, EC 2.7.1.81
   GTP + L-hydroxylysine <=> GDP + 5-Phosphonooxy-L-lysine  (cytosol)
   Genes: HYKK

115. 5-Phosphonooxy-L-Lysine Phospho-Lyase, EC 4.2.3.134
   H2O + 5-Phosphonooxy-L-lysine => 2-aminoadipate 6-semialdehyde + H+ + NH3 + Pi  (cytosol)
   Genes: PHYKPL

116. HMR_9554, EC 3.1.1.77
   3-(acyloxy)acyl group of bacterial toxin + 2 H2O => 3-hydroxyacyl group of bacterial toxin + 2 H+ + 2 fatty acid pool  (cytosol)
   Genes: AOAH

117. HMR_9555, EC 3.2.1.21
   cis-beta-D-glucosyl-2-hydroxycinnamate + H2O => cis-2-hydroxycinnamate + glucose + H+  (cytosol)
   Genes: GBA3

118. HMR_9556, EC 3.2.1.23
   H2O + lactose-6-phosphate => lactose + Pi  (extracellular)
   Genes: (LOC100625807 or LOC100625897) and GLB1L and GLB1 and TMPPE
   Evidence: PMID 3109378

119. HMR_9557, EC 1.2.1.41
   H+ + N-acetyl-L-glutamate-5-phosphate + NADPH => N-acetyl-L-glutamate 5-semialdehyde + NADP+ + Pi  (mitochondria)
   Genes: ALDH18A1

120. HMR_9558, EC 3.1.3.18
   2-phosphoglycolate + H2O => glycolate + Pi  (cytosol)
   Genes: PGP

121. HMR_9559, EC 2.7.7.15
   CTP + H+ + N-trimethyl-2-aminoethylphosphonate => CMP-N-trimethyl-2-aminoethylphosphonate + PPi  (cytosol)
   Genes: PCYT1A or PCYT1B

122. HMR_9560, EC 2.7.7.14
   2-aminoethylphosphonate + CTP + H+ => CMP-2-aminoethylphosphonate + PPi  (cytosol)
   Genes: PCYT2

123. HMR 9561
   H2O + retinyl palmitate => H+ + palmitate + retinol  (extracellular)
   Genes: CLPS
   Evidence: PMID 10769148, 8017323

124. HMR_9562, EC 1.4.3.6, 1.4.3.21, 1.4.3.22
   N-methylputrescine + O2 => 1-methylpyrrolinium + H+ + H2O2 + NH3  (cytosol)
   Genes: AOC1 or LOC110256000 or AOC2 or LOC100520329

125. HMR_9563, EC 1.2.1.3
   H2O + NAD+ + perillyl aldehyde => 2 H+ + NADH + perillic acid  (cytosol)
   Genes: ALDH1B1 or ALDH9A1 or ALDH2 or ALDH7A1 or ALDH3A2

126. HMR_9564, EC 1.2.1.4, 1.2.1.5
   H2O + NAD+ + perillyl aldehyde => 2 H+ + NADH + perillic acid  (mitochondria)
   Genes: ALDH1B1 or ALDH2 or ALDH7A1

127. HMR_9565, EC 4.2.1.18
   H2O + trans-2-methyl-5-isopropylhexa-2,5-dienoyl-CoA => 3-hydroxy-2,6-dimethyl-5-methylene-heptanoyl-CoA  (mitochondria)
   Genes: AUH

128. HMR_9566, EC 5.3.3.-, 5.3.3.8
   H2O + trans-2-methyl-5-isopropylhexa-2,5-dienoyl-CoA => 3-hydroxy-2,6-dimethyl-5-methylene-heptanoyl-CoA  (peroxisome)
   Genes: ECH1 or EHHADH

129. HMR_9567, EC 4.2.1.18
   cis-2-methyl-5-isopropylhexa-2,5-dienoyl-CoA + H2O => 3-hydroxy-2,6-dimethyl-5-methylene-heptanoyl-CoA  (mitochondria)
   Genes: AUH

130. HMR_9568
   cis-2-methyl-5-isopropylhexa-2,5-dienoyl-CoA + H2O => 3-hydroxy-2,6-dimethyl-5-methylene-heptanoyl-CoA  (peroxisome)
   Genes: ECH1 or EHHADH

131. HMR_9570, EC 3.6.1.17
   H2O + P1,P4-bis(5-adenosyl)-tetraphosphate => AMP + ATP + 2 H+  (cytosol)
   Genes: NUDT2

132. HMR_9571, EC 2.3.2.2
   gamma-glutamyl-beta-cyanoalanine + H2O => glutamate + H+ + L-3-cyanoalanine  (extracellular)
   Genes: GGT7 or GGT5 or GGT1 or GGT6
   Evidence: PMID 1968061

133. HMR_9572, EC 2.3.2.2
   glutamate + 2 H+ + L-3-cyanoalanine => CO2 + gamma-glutamyl-3-aminopropiononitrile + H2O  (extracellular)
   Genes: GGT7 or GGT5 or GGT1 or GGT6
   Evidence: PMID 1968061

134. HMR_9573, EC 2.4.1.17
   4-hydroxy-all-trans-retinyl-acetate + UDP-glucuronate => H+ + rac-4-hydroxy-4-O-(beta-D-glucuronide)-all-trans-retinyl-acetate + UDP  (cytosol)
   Genes: LOC100624788 or UGT1A6
   Evidence: PMID 10702251

135. HMR_9574, EC 2.4.1.17
   4-hydroxy-all-trans-retinyl-acetate + UDP-glucuronate => H+ + rac-4-hydroxy-4-O-(beta-D-glucuronide)-all-trans-retinyl-acetate + UDP  (endoplasmic reticulum)
   Genes: LOC100624788 or UGT1A6
   Evidence: PMID 10702251

136. HMR_9575, EC 2.1.1.13
   5-methyltetrahydropteroyltri-L-glutamate + selenohomocysteine => selenomethionine + tetrahydropteroyltri-L-glutamate  (cytosol)
   Genes: MTR

137. HMR_9579, EC 2.7.11.1
   ATP + protamine => ADP + O-phosphoprotamine  (cytosol)
   Genes: (BRAF and RAF1) or (STK3 and STK4) or (TRPM7 and TRPM6) or (CSNK2A2 and CSNK2A1) or CSNK1E or IRAK3 or WNK1 or LRRK2 or IRAK4 or PRP4K or RIPK1 or RIOK1 or WHR1 or SRPK1 or STK38 or PIM1 or ENSSSCG00000001776 or ULK3 or RIPK3 or NEK9 or VRK1 or CDC42BPB or MLKL or MAP4K1 or AKT2 or VRK3 or PINK1 or RPS6KA1 or MKNK1 or MAST2 or RPS6KA2 or LATS1 or VNN3 or CSNK1G1 or PAK6 or LRRK1 or MELK or NEK6 or SGK3 or MOS or PRKDC or UHMK1 or HIPK1 or PAK5 or STK35 or TP53RK or AURKA or PRKAR1B or EIF2AK1 or MAP4K4 or EIF2AK3 or AAK1 or VRK2 or MAP4K3 or EIF2AK2 or ROCK2 or DCLK2 or NEK3 or NEK5 or STK24 or NEK1 or ULK1 or CIT or TAOK3 or MAPKAPK5 or LIMK2 or BCR or ENSSSCG00000010112 or TSSK2 or MAP3K21 or SLK or STK32C or MARK1 or CDC42BPA or AKT3 or NEK7 or DAPK1 or MASTL or NEK11 or OXSR1 or SNRK or PRKAR2A or MAPKAPK3 or NEK4 or IRAK2 or ATR or PAK2 or RIPK4 or RPS6KA3 or CASK or ARAF or WNK3 or RPS6KA6 or IRAK1 or RPS6KB2 or CDC42BPG or MAP4K2 or MARK2 or HIPK3 or WEE1 or CSNK1G2 or MKNK2 or GTF2F1 or PRKCSH or MAST1 or MAST3 or TSSK6 or CSNK1G3 or STK32A or CSNK1A1 or PAK1 or SIK3 or CHEK1 or DSTYK or RPS6KC1 or NEK2 or MAPKAPK2 or TLK1 or STK17B or STK16 or PASK or WEE2 or ENSSSCG00000016719 or STK17A or TRIO or MAST4 or LMTK1 or PRKAR1A or TLK2 or RPS6KB1 or NEK8 or TAOK1 or MINK1 or ULK2 or STK26 or GAK or PAK4 or SGK1 or DAPK2 or ENSSSCG00000021656 or MARK3 or ROCK1 or STK38L or STK10 or STK39 or MARK4 or ILK or TSSK3 or RIPK2 or SGK2 or RPS6KA5 or SRPK3 or PAK3 or ULK4 or TSSK4 or ATM or SRPK2 or HIPK2 or STK36 or CDC7 or BMP2K or MYLK4 or RPS6KA4 or TNIK or AURKB or PIM2 or PIK3R4 or PKMYT1 or HUNK or RIOK3 or STK33 or ENSSSCG00000030362 or LIMK1 or BUB1 or TAOK2 or DAPK3 or MYO3B or ENSSSCG00000032522 or ENSSSCG00000032531 or BRSK1 or NUAK1 or PIM3 or SIK2 or DCLK1 or WNK2 or AURKC or ENSSSCG00000034677 or CHEK2 or STK32B or CSNK1D or ENSSSCG00000036052 or LATS2 or ENSSSCG00000036529 or MAP4K5 or BRSK2 or PRKAR2B or PDPK1 or ENSSSCG00000038038 or NUAK2 or DMPK or EIF2AK4 or AKT1 or ERN1 or PSKH1 or ERN2 or ENSSSCG00000044045

138. Formation of Alanylalanine, EC 6.3.2.4
   ATP + 2 D-alanine => ADP + H+ + Pi + D-alanyl-D-alanine  (cytosol)

139. HMR_9806, EC 5.3.4.1
   2 GSH + insulin-(SS) => GSSG + Insulin-(SH)2  (cytosol)
   Genes: PDIA3 or TMX3 or PDIA2 or PDIA6 or PDIA5 or PDIA4 or P4HB

140. HMR_9488, EC 2.7.11.19
   2 [phosphorylase B] + 4 ATP => [phosphorylase A] + 4 ADP  (cytosol)
   Genes: (PHKB and PHKG1 and PHKA1) or PHKG2 or ENSSSCG00000009126 or PHKA2 or CALM3 or CALM1

141. HMR_9489, EC 3.1.3.17
   [phosphorylase A] + 4 H2O => 2 [phosphorylase B] + 4 H+ + 4 Pi  (cytosol)

142. HMR_9493, EC 2.7.11.18
   [myosin light chain] + ATP => [myosin light chain]-phosphate + ADP  (cytosol)
   Genes: MYLK2 or MYLK or OBSL1 or MYLK4 or MYLK3

143. HMR_9494, EC 3.1.3.53
   [myosin light chain]-phosphate + H2O => [myosin light chain] + H+ + Pi  (cytosol)

144. HMR_9516, EC 3.1.3.43
   [pyruvate dehydrogenase (acetyl transferring)]-phosphate + H2O => [pyruvate dehydrogenase (acetyl transferring)] + Pi  (cytosol)
   Genes: PDP1 or PDP2

145. HMR_9517, EC 2.7.11.2
   [pyruvate dehydrogenase (acetyl transferring)] + ATP => [pyruvate dehydrogenase (acetyl transferring)]-phosphate + ADP + H+  (cytosol)
   Genes: PDK3 or PDK4 or PDK1 or PDK2

146. HMR_9539, EC 1.1.4.1
   H2O + oxidized dithiothreitol + vitamin K => dithiothreitol + vitamin K epoxide  (cytosol)
   Genes: ENSSSCG00000035364

147. HMR_9540, EC 4.4.1.16
   dithiothreitol + selenocysteine => alanine + H+ + oxidized dithiothreitol + selenide  (cytosol)
   Genes: SCLY

Subsystem: Isolated